# EIF3K
Organism: Homo sapiens
Evidence: text mining, prediction, high-throughput screens or automatic expansion of pathway diagrams; not curated as such by hand
Identifier: Q9UBQ5
Protein name: Eukaryotic translation initiation factor 3 subunit K

Text-mined or predicted regulation:
Transcription factors without a cited paper, each regulates transcription of EIF3K: CTCF, EGR1, ETS1, FOXA1, MITF, STAT1, ZNF263 [PAZAR, DoRothEA confidence D]; EBF1, MAX, USF1 [ENCODE-proximal]; MYC [RegNetwork, TRED, DoRothEA confidence D]; SMAD5, ZC3H8 [ReMap, DoRothEA confidence D]